Organism: Algoriphagus lacus. Proteins placed by automatic annotation (unreviewed entries).

Member: UDP-3-O-(3-hydroxymyristoyl)glucosamine N-acyltransferase (EC 2.3.1.191). Genes: lpxD (D0X99_20000, A0A418PLH7)
  a UDP-3-O-[(3R)-3-hydroxyacyl]-alpha-D-glucosamine + a (3R)-hydroxyacyl-[ACP] = a UDP-2-N,3-O-bis[(3R)-3-hydroxyacyl]-alpha-D-glucosamine + holo-[ACP] + H(+) [RHEA:53836]

Pathway: LPS lipid A biosynthesis (bacterial outer membrane biogenesis) in Algoriphagus lacus.
